EMBL GEMs Micromonospora carbonacea DSM 43168: Pyruvate metabolism
Organism: Micromonospora carbonacea DSM 43168
11 reactions and 12 genes.
The model file names no subsystems; reactions are grouped by the subsystem or pathway that their identifiers have in BiGG, VMH, KEGG or MetaCyc, so a group may be only a fragment of its pathway.

1. Acetate kinase (ACKr), EC 2.7.2.15
   Acetate + ATP <-> Acetyl phosphate + ADP  (cytosol)
   Genes: WP_074472706.1

2. Phosphotransacetylase (PTAr), EC 2.3.1.8
   Acetyl-CoA + Phosphate <-> Acetyl phosphate + CoA  (cytosol)
   Genes: WP_074472707.1

3. Acetyl-CoA synthetase (ACS), EC 6.2.1.1
   Acetate + ATP + CoA -> Acetyl-CoA + AMP + Diphosphate  (cytosol)
   Genes: WP_074475411.1 or WP_074476618.1

4. Acetaldehyde dehydrogenase (acetylating) (ACALD), EC 1.2.1.10
   Acetaldehyde + CoA + NAD+ <-> Acetyl-CoA + H+ + NADH  (cytosol)
   Genes: WP_074472337.1 or WP_074478775.1

5. Aldose reductase (acetol) (ALR3)
   Acetol + H+ + NADPH -> (S)-Propane-1,2-diol + NADP+  (cytosol)

6. D-Lactaldehyde NAD+ oxidoreductase (glutathione-formylating) (LALDO)
   Reduced glutathione + D-Lactaldehyde + NAD+ <-> H+ + (R)-S-Lactoylglutathione + NADH  (cytosol)
   Genes: WP_074474668.1

7. Pyruvate formate lyase (PFL), EC 2.3.1.54
   CoA + Pyruvate -> Acetyl-CoA + Formate  (cytosol)
   Genes: WP_074478723.1 or (WP_074478723.1 and WP_074478724.1)

8. Pyruvate synthase (POR5)
   CoA + 2 Flavodoxin semi oxidized + Pyruvate -> Acetyl-CoA + CO2 + 2 Flavodoxin reduced + H+  (cytosol)

9. Pyruvate Oxidase (2) (POX2)
   H+ + H2O + 1.5 O2 + Phosphate + Pyruvate -> Acetyl phosphate + CO2 + 2 Hydrogen peroxide  (cytosol)
   Genes: WP_074474277.1

10. Alcohol dehydrogenase  reverse rxn  acetaldehyde   ethanol (ALCD2ir), EC 1.1.1.71
   Acetaldehyde + H+ + NADH -> Ethanol + NAD+  (cytosol)
   Genes: WP_074478566.1

11. Alcohol dehydrogenase (ethanol) (ALCD2x), EC 1.1.1.71
   Ethanol + NAD+ <-> Acetaldehyde + H+ + NADH  (cytosol)
   Genes: WP_074474099.1 or WP_074478566.1